Organism: Oryza meridionalis. Proteins placed by automatic annotation (unreviewed entries).

Sub-pathway: chorismate from D-erythrose 4-phosphate and phosphoenolpyruvate
Step 1 of 7: 3-deoxy-7-phosphoheptulonate synthase (EC 2.5.1.54). Genes: OMERI07G19020 (A0A0E0EEL1), OMERI08G00140 (A0A0E0EGM1), OMERI08G14540 (A0A0E0EMG7)
  D-erythrose 4-phosphate + phosphoenolpyruvate + H2O = 7-phospho-2-dehydro-3-deoxy-D-arabino-heptonate + phosphate [RHEA:14717]
Step 5 of 7: shikimate kinase (EC 2.7.1.71). Genes: OMERI02G31190 (A0A0E0CRJ0), OMERI04G22360 (A0A0E0DIZ3), OMERI06G09630 (A0A0E0DZC0)
  shikimate + ATP = 3-phosphoshikimate + ADP + H(+) [RHEA:13121]
Step 6 of 7: 3-phosphoshikimate 1-carboxyvinyltransferase (EC 2.5.1.19). Genes: OMERI06G02020 (A0A0E0DW90)
  3-phosphoshikimate + phosphoenolpyruvate = 5-O-(1-carboxyvinyl)-3-phosphoshikimate + phosphate [RHEA:21256]
Step 7 of 7: chorismate synthase (EC 4.2.3.5). Genes: OMERI03G10250 (A0A0E0CY72)
  5-O-(1-carboxyvinyl)-3-phosphoshikimate = chorismate + phosphate [RHEA:21020]

Not placed at a step:
Other members. Genes: OMERI01G14630 (A0A0E0C232), OMERI01G14660 (A0A0E0C235), OMERI12G10250 (A0A0E0FCT5)

Pathway: chorismate biosynthesis (metabolic intermediate biosynthesis) in Oryza meridionalis.
